Fatty acid oxidation in Aeromonas bestiarum
Subsystem of Aeromonas_bestiarum_S27_bc27_testmultiplegenomes (TheMEMOLab/SalmonMicrobialGenomeAtlas_SMGA), a genome-scale metabolic model of Aeromonas bestiarum. It holds 14 reactions and 10 genes.

1. acetyl-CoA C-acyltransferase (butanoyl-CoA) (r) (ACACT2r), EC 2.3.1.16, 2.3.1.9
   Acetyl-CoA + Butanoyl-CoA <-> 3-Oxohexanoyl-CoA + Coenzyme A  (cytosol)
   Genes: (Aeromonas_bestiarum_S27_bc27__testmultiplegenomes.RAST.CDS.562 or Aeromonas_bestiarum_S27_bc27__testmultiplegenomes.RAST.CDS.665 or Aeromonas_bestiarum_S27_bc27__testmultiplegenomes.RAST.CDS.3203) or Aeromonas_bestiarum_S27_bc27__testmultiplegenomes.RAST.CDS.665

2. acetyl-CoA C-acyltransferase (hexanoyl-CoA) (r) (ACACT3r), EC 2.3.1.9
   Acetyl-CoA + Hexanoyl-CoA (n-C6:0CoA) <-> 3-Oxooctanoyl-CoA + Coenzyme A  (cytosol)
   Genes: Aeromonas_bestiarum_S27_bc27__testmultiplegenomes.RAST.CDS.3203 or Aeromonas_bestiarum_S27_bc27__testmultiplegenomes.RAST.CDS.665 or Aeromonas_bestiarum_S27_bc27__testmultiplegenomes.RAST.CDS.562

3. acetyl-CoA C-acyltransferase (octanoyl-CoA) (r) (ACACT4r), EC 2.3.1.16, 2.3.1.9
   Acetyl-CoA + Octanoyl-CoA (n-C8:0CoA) <-> 3-Oxodecanoyl-CoA + Coenzyme A  (cytosol)
   Genes: (Aeromonas_bestiarum_S27_bc27__testmultiplegenomes.RAST.CDS.3203 or Aeromonas_bestiarum_S27_bc27__testmultiplegenomes.RAST.CDS.665 or Aeromonas_bestiarum_S27_bc27__testmultiplegenomes.RAST.CDS.562) or (Aeromonas_bestiarum_S27_bc27__testmultiplegenomes.RAST.CDS.3203 or Aeromonas_bestiarum_S27_bc27__testmultiplegenomes.RAST.CDS.665 or Aeromonas_bestiarum_S27_bc27__testmultiplegenomes.RAST.CDS.562)

4. acetyl-CoA C-acyltransferase (decanoyl-CoA) (r) (ACACT5r), EC 2.3.1.9
   Acetyl-CoA + Decanoyl-CoA (n-C10:0CoA) <-> 3-Oxododecanoyl-CoA + Coenzyme A  (cytosol)
   Genes: (Aeromonas_bestiarum_S27_bc27__testmultiplegenomes.RAST.CDS.665 or Aeromonas_bestiarum_S27_bc27__testmultiplegenomes.RAST.CDS.3203 or Aeromonas_bestiarum_S27_bc27__testmultiplegenomes.RAST.CDS.562) or (Aeromonas_bestiarum_S27_bc27__testmultiplegenomes.RAST.CDS.562 or Aeromonas_bestiarum_S27_bc27__testmultiplegenomes.RAST.CDS.665 or Aeromonas_bestiarum_S27_bc27__testmultiplegenomes.RAST.CDS.3203)

5. acetyl-CoA C-acyltransferase (dodecanoyl-CoA) (r) (ACACT6r), EC 2.3.1.16, 2.3.1.9
   Acetyl-CoA + Dodecanoyl-CoA (n-C12:0CoA) <-> 3-Oxotetradecanoyl-CoA + Coenzyme A  (cytosol)
   Genes: (Aeromonas_bestiarum_S27_bc27__testmultiplegenomes.RAST.CDS.665 or Aeromonas_bestiarum_S27_bc27__testmultiplegenomes.RAST.CDS.3203 or Aeromonas_bestiarum_S27_bc27__testmultiplegenomes.RAST.CDS.562) or (Aeromonas_bestiarum_S27_bc27__testmultiplegenomes.RAST.CDS.562 or Aeromonas_bestiarum_S27_bc27__testmultiplegenomes.RAST.CDS.665 or Aeromonas_bestiarum_S27_bc27__testmultiplegenomes.RAST.CDS.3203)

6. acetyl-CoA C-acyltransferase (tetradecanoyl-CoA) (r) (ACACT7r), EC 2.3.1.155, 2.3.1.16, 2.3.1.9
   Acetyl-CoA + Tetradecanoyl-CoA (n-C14:0CoA) <-> 3-oxopalmitoyl-CoA(4-) + Coenzyme A  (cytosol)
   Genes: Aeromonas_bestiarum_S27_bc27__testmultiplegenomes.RAST.CDS.562 or Aeromonas_bestiarum_S27_bc27__testmultiplegenomes.RAST.CDS.3203 or Aeromonas_bestiarum_S27_bc27__testmultiplegenomes.RAST.CDS.665

7. Acetyl Coenzyme A Carboxylase (ACCOAC), EC 6.4.1.2
   Acetyl-CoA + ATP + Bicarbonate -> ADP + proton + Malonyl-CoA + hydrogenphosphate  (cytosol)
   Genes: Aeromonas_bestiarum_S27_bc27__testmultiplegenomes.RAST.CDS.1875 or Aeromonas_bestiarum_S27_bc27__testmultiplegenomes.RAST.CDS.1249

8. Malonyl Coenzyme A-Acp Transacylase (MCOATA), EC 2.3.1.-, 2.3.1.0, 2.3.1.39
   acyl carrier protein + Malonyl-CoA <-> Coenzyme A + Malonyl-[acyl-carrier protein]  (cytosol)
   Genes: (Aeromonas_bestiarum_S27_bc27__testmultiplegenomes.RAST.CDS.2177 or Aeromonas_bestiarum_S27_bc27__testmultiplegenomes.RAST.CDS.2176 or Aeromonas_bestiarum_S27_bc27__testmultiplegenomes.RAST.CDS.726) or Aeromonas_bestiarum_S27_bc27__testmultiplegenomes.RAST.CDS.724

9. Acetyl Coenzyme A Acp Transacylase (ACOATA), EC 2.3.1.-, 2.3.1.179, 2.3.1.180
   acyl carrier protein + Acetyl-CoA <-> Acetyl-ACP + Coenzyme A  (cytosol)
   Genes: Aeromonas_bestiarum_S27_bc27__testmultiplegenomes.RAST.CDS.726 or Aeromonas_bestiarum_S27_bc27__testmultiplegenomes.RAST.CDS.2176 or Aeromonas_bestiarum_S27_bc27__testmultiplegenomes.RAST.CDS.2177

10. fatty-acid-CoA thioesterase (dodecanoate) (FACOAE120), EC 3.1.2.2
   Dodecanoyl-CoA (n-C12:0CoA) + Water -> Coenzyme A + laurate + proton  (cytosol)
   Genes: Aeromonas_bestiarum_S27_bc27__testmultiplegenomes.RAST.CDS.1509

11. fatty-acid-CoA thioesterase (tetradecenoate) (FACOAE141)
   Water + Tetradecenoyl-CoA (n-C14:1CoA) -> Coenzyme A + proton + tetradecenoate (n-C14:1)  (cytosol)
   Genes: Aeromonas_bestiarum_S27_bc27__testmultiplegenomes.RAST.CDS.1509

12. fatty-acid-CoA thioesterase (hexadecanoate) (FACOAE160), EC 3.1.2.2, 3.1.2.22
   Water + Palmitoyl-CoA (n-C16:0CoA) -> Coenzyme A + proton + Hexadecanoate (n-C16:0)  (cytosol)
   Genes: Aeromonas_bestiarum_S27_bc27__testmultiplegenomes.RAST.CDS.1509

13. fatty-acid-CoA thioesterase (octadecanoate) (FACOAE180), EC 3.1.2.2
   Water + Stearoyl-CoA (n-C18:0CoA) -> Coenzyme A + proton + octadecanoate (n-C18:0)  (cytosol)
   Genes: Aeromonas_bestiarum_S27_bc27__testmultiplegenomes.RAST.CDS.1509

14. fatty-acid-CoA thioesterase (tetradecanoate) (HMR_0197)
   Water + Tetradecanoyl-CoA (n-C14:0CoA) -> Coenzyme A + proton + tetradecanoate (n-C14:0)  (cytosol)
   Genes: Aeromonas_bestiarum_S27_bc27__testmultiplegenomes.RAST.CDS.1509

Genes: Aeromonas_bestiarum_S27_bc27__testmultiplegenomes.RAST.CDS.562, Aeromonas_bestiarum_S27_bc27__testmultiplegenomes.RAST.CDS.665, Aeromonas_bestiarum_S27_bc27__testmultiplegenomes.RAST.CDS.3203, Aeromonas_bestiarum_S27_bc27__testmultiplegenomes.RAST.CDS.1875, Aeromonas_bestiarum_S27_bc27__testmultiplegenomes.RAST.CDS.1249, Aeromonas_bestiarum_S27_bc27__testmultiplegenomes.RAST.CDS.726, Aeromonas_bestiarum_S27_bc27__testmultiplegenomes.RAST.CDS.2176, Aeromonas_bestiarum_S27_bc27__testmultiplegenomes.RAST.CDS.2177, Aeromonas_bestiarum_S27_bc27__testmultiplegenomes.RAST.CDS.1509, Aeromonas_bestiarum_S27_bc27__testmultiplegenomes.RAST.CDS.724